Organism: Laodelphax striatellus. Proteins placed by automatic annotation (unreviewed entries).

Sub-pathway: sn-glycerol 3-phosphate from glycerol
Step 1 of 1: glycerol kinase (EC 2.7.1.30). Genes: LSTR_LSTR010836 (A0A482WT10), LSTR_LSTR004735 (A0A482XJR8)
  glycerol + ATP = sn-glycerol 3-phosphate + ADP + H(+) [RHEA:21644]

Not placed at a step:
Other members. Genes: LSTR_LSTR003526 (A0A482X9P4), LSTR_LSTR000638 (A0A482XFN3)

Pathway: glycerol degradation via glycerol kinase pathway (polyol metabolism) in Laodelphax striatellus.
